Subunit: SASS6
Organism: Homo sapiens

Predicted complexes listed under this subunit:
- NFIB, SASS6 [hu.MAP]
- SASS6, FYCO1 [hu.MAP]
- SASS6, ZC3HC1 [hu.MAP2]
- GCSAML, SASS6 [hu.MAP3]
- MLYCD, SASS6, FYCO1 [hu.MAP]